Chorismate biosynthesis in Salipaludibacillus keqinensis

Class: Metabolic intermediate biosynthesis. Proteins placed by automatic annotation (unreviewed entries).

Sub-pathway: chorismate from D-erythrose 4-phosphate and phosphoenolpyruvate
Step 2 of 7: 3-dehydroquinate synthase (EC 4.2.3.4). Genes: aroB (CR194_02985, A0A323TPD4)
  7-phospho-2-dehydro-3-deoxy-D-arabino-heptonate = 3-dehydroquinate + phosphate [RHEA:21968]
Step 3 of 7: 3-dehydroquinate dehydratase (EC 4.2.1.10). Genes: aroQ (CR194_02060, A0A323TIH5)
  3-dehydroquinate = 3-dehydroshikimate + H2O [RHEA:21096]
Step 4 of 7: shikimate dehydrogenase (NADP(+)) (EC 1.1.1.25). Genes: aroE (CR194_01385, A0A323THA8)
  shikimate + NADP(+) = 3-dehydroshikimate + NADPH + H(+) [RHEA:17737]
Step 5 of 7: shikimate kinase (EC 2.7.1.71). Genes: aroK (CR194_01985, A0A323TXJ2)
  shikimate + ATP = 3-phosphoshikimate + ADP + H(+) [RHEA:13121]
Step 6 of 7: 3-phosphoshikimate 1-carboxyvinyltransferase (EC 2.5.1.19). Genes: aroA (CR194_03030, A0A323THB1)
  3-phosphoshikimate + phosphoenolpyruvate = 5-O-(1-carboxyvinyl)-3-phosphoshikimate + phosphate [RHEA:21256]
Step 7 of 7: chorismate synthase (EC 4.2.3.5). Genes: aroC (CR194_02980, A0A323THA3)
  5-O-(1-carboxyvinyl)-3-phosphoshikimate = chorismate + phosphate [RHEA:21020]
